UMP biosynthesis via de novo pathway in Kribbella jejuensis

Class: Pyrimidine metabolism. Proteins placed by automatic annotation (unreviewed entries).

Sub-pathway: (S)-dihydroorotate from bicarbonate
Step 1 of 3: carbamoyl-phosphate synthase (glutamine-hydrolyzing) (EC 6.3.5.5); glutaminase (EC 3.5.1.2). Genes: carA (FB475_0044, A0A542EKT6)
  hydrogencarbonate + L-glutamine + 2 ATP + H2O = carbamoyl phosphate + L-glutamate + 2 ADP + phosphate + 2 H(+) [RHEA:18633]
  L-glutamine + H2O = L-glutamate + NH4(+) [RHEA:15889]
Step 1 of 3: carbamoyl-phosphate synthase (glutamine-hydrolyzing) (EC 6.3.5.5); carbamoyl-phosphate synthase (ammonia) (EC 6.3.4.16). Genes: carB (FB475_0043, A0A542EKT5)
  hydrogencarbonate + L-glutamine + 2 ATP + H2O = carbamoyl phosphate + L-glutamate + 2 ADP + phosphate + 2 H(+) [RHEA:18633]
  hydrogencarbonate + NH4(+) + 2 ATP = carbamoyl phosphate + 2 ADP + phosphate + 2 H(+) [RHEA:18029]
Step 2 of 3: aspartate carbamoyltransferase (EC 2.1.3.2). Genes: pyrB (FB475_0047, A0A542EKT7)
  carbamoyl phosphate + L-aspartate = N-carbamoyl-L-aspartate + phosphate + H(+) [RHEA:20013]
Step 3 of 3: dihydroorotase (EC 3.5.2.3). Genes: pyrC (FB475_0046, A0A542EKU0)
  (S)-dihydroorotate + H2O = N-carbamoyl-L-aspartate + H(+) [RHEA:24296]

Sub-pathway: orotate from (S)-dihydroorotate (quinone route)
Step 1 of 1: dihydroorotate dehydrogenase (quinone) (EC 1.3.5.2). Genes: pyrD (FB475_0042, A0A542EKU4)
  (S)-dihydroorotate + a quinone = orotate + a quinol [RHEA:30187]

Sub-pathway: UMP from orotate
Step 1 of 2: orotate phosphoribosyltransferase (EC 2.4.2.10). Genes: pyrE (FB475_0406, A0A542ELU9), pyrE (FB475_2734, A0A542ET92)
  orotidine 5'-phosphate + diphosphate = orotate + 5-phospho-alpha-D-ribose 1-diphosphate [RHEA:10380]
Step 2 of 2: orotidine-5'-phosphate decarboxylase (EC 4.1.1.23). Genes: pyrF (FB475_0041, A0A542EL83)
  orotidine 5'-phosphate + H(+) = UMP + CO2 [RHEA:11596]
